A KEGG organism pathway
Organism: Usitatibacter palustris (Prokaryotes > Bacteria > Betaproteobacteria > Usitatibacter)
Projected from a reference pathway through KEGG orthologs, so not all of it need apply to this organism.

[Interactions and regulation (reference wiring, genes placed by orthology)]
* Colistin (INN)/Polymyxin B (INN) indirectly activates rstB_1/rstB_2.
* bla inhibits beta-Lactam antibiotics.
* beta-Lactam antibiotics inhibits mrcA, mrdA, penA and the complex of mdtC_1 group (mdtC_1, bepE_1, bepE_2, cnrA, bepE_3, bepE_4, mdtC_3) + mdtA_1 group (mdtA_1, mdtE_1, mdtA_3, mdtA_4, acrA, mdtE_2, macA_2) + tolC group (tolC, oprM_1, oprM_2, ttgI).
* beta-Lactam antibiotics indirectly activates ampG.
* ampG indirectly activates nagZ.

[Genes]
* ampG (DSM104440_03664): Anhydromuropeptide permease [K08218]
* nagZ (DSM104440_02117): Beta-hexosaminidase [K01207; EC 3.2.1.52]
* rstB_1 (DSM104440_00257): Sensor protein RstB [K18072; EC 2.7.13.3]
* rstB_2 (DSM104440_03492): Sensor protein RstB [K18072; EC 2.7.13.3]
* mdtA_1 (DSM104440_00585): Multidrug resistance protein MdtA [K03585]
* mdtE_1 (DSM104440_00977): Multidrug resistance protein MdtE [K03585]
* mdtA_3 (DSM104440_01640): Multidrug resistance protein MdtA [K03585]
* mdtA_4 (DSM104440_01743): Multidrug resistance protein MdtA [K03585]
* acrA (DSM104440_02674): Multidrug efflux pump subunit AcrA [K03585]
* mdtE_2 (DSM104440_02768): Multidrug resistance protein MdtE [K03585]
* macA_2 (DSM104440_02950): Macrolide export protein MacA [K03585]
* mdtC_1 (DSM104440_00584): Multidrug resistance protein MdtC [K18138]
* bepE_1 (DSM104440_00978): Efflux pump membrane transporter BepE [K18138]
* bepE_2 (DSM104440_01639): Efflux pump membrane transporter BepE [K18138]
* cnrA (DSM104440_01744): Nickel and cobalt resistance protein CnrA [K18138]
* bepE_3 (DSM104440_02673): Efflux pump membrane transporter BepE [K18138]
* bepE_4 (DSM104440_02767): Efflux pump membrane transporter BepE [K18138]
* mdtC_3 (DSM104440_02951): Multidrug resistance protein MdtC [K18138]
* oprM_1 (DSM104440_02074): Outer membrane protein OprM [K18139]
* oprM_2 (DSM104440_02672): Outer membrane protein OprM [K18139]
* ttgI (DSM104440_02766): Toluene efflux pump outer membrane protein TtgI [K18139]
* tolC (DSM104440_00055): Outer membrane protein TolC [K12340]
* mrcA (DSM104440_00027): Penicillin-binding protein 1A [K05366; EC 2.4.99.28, 3.4.16.4]
* mrdA (DSM104440_03677): Peptidoglycan D,D-transpeptidase MrdA [K05515; EC 3.4.16.4]
* penA (DSM104440_00637): putative peptidoglycan D,D-transpeptidase PenA [K03587; EC 3.4.16.4]
* bla (DSM104440_03632): Beta-lactamase OXA-10 [K17838; EC 3.5.2.6]

This pathway is beta-Lactam resistance - Usitatibacter palustris.
KEGG pathway upl01501
Class: Human Diseases > Drug resistance: antimicrobial
